A KEGG organism pathway
Organism: Myxococcus sp. MxC21-1 (Prokaryotes > Bacteria > Myxococcota > Myxococcus)
Genes are placed on KEGG's reference pathway by orthology. The organism may not use every step.

[Genes]
* eno (QEG98_23970): phosphopyruvate hydratase [K01689; EC 4.2.1.11]
* pnp (QEG98_11110): polyribonucleotide nucleotidyltransferase [K00962; EC 2.7.7.8]
* QEG98_12180: DEAD/DEAH box helicase [K11927; EC 5.6.2.7]
* QEG98_21875: DEAD/DEAH box helicase [K11927; EC 5.6.2.7]
* QEG98_28830: DEAD/DEAH box helicase [K11927; EC 5.6.2.7]
* QEG98_00145: VacB/RNase II family 3'-5' exoribonuclease [K12573; EC 3.1.13.1]
* rnr (QEG98_22480): ribonuclease R [K12573; EC 3.1.13.1]
* QEG98_20920: DEAD/DEAH box helicase [K05592; EC 5.6.2.7]
* QEG98_26115: RecQ family ATP-dependent DNA helicase [K03654; EC 5.6.2.4]
* rho (QEG98_13120): transcription termination factor Rho [K03628]
* rho (QEG98_30950): transcription termination factor Rho [K03628]
* QEG98_08235: ribonuclease J [K12574; EC 3.1.-.-]
* dnaK (QEG98_14610): molecular chaperone DnaK [K04043]
* dnaK (QEG98_16145): molecular chaperone DnaK [K04043]
* dnaK (QEG98_17130): molecular chaperone DnaK [K04043]
* QEG98_18590: Hsp70 family protein [K04043]
* QEG98_20180: TIGR02266 family protein [K04043]
* QEG98_21600: Hsp70 family protein [K04043]
* QEG98_28510: Hsp70 family protein [K04043]
* QEG98_36850: Hsp70 family protein [K04043]
* dnaK (QEG98_37250): molecular chaperone DnaK [K04043]
* QEG98_39335: Hsp70 family protein [K04043]
* groL (QEG98_24050): chaperonin GroEL [K04077; EC 5.6.1.7]
* groL (QEG98_26595): chaperonin GroEL [K04077; EC 5.6.1.7]
* ppk1 (QEG98_00295): polyphosphate kinase 1 [K00937; EC 2.7.4.1]
* pcnB (QEG98_13480): polynucleotide adenylyltransferase PcnB [K00970; EC 2.7.7.19]

Name of this pathway: RNA degradation - Myxococcus sp. MxC21-1
KEGG pathway myx03018
Class: Genetic Information Processing > Folding, sorting and degradation

The correct processing, quality control and turnover of cellular RNA molecules are critical to many aspects in the expression of genetic information. In eukaryotes, two major pathways of mRNA decay exist and both pathways are initiated by poly(A) shortening of the mRNA. In the 5' to 3' pathway, this is followed by decapping which then permits the 5' to 3' exonucleolytic degradation of transcripts. In the 3' to 5' pathway, the exosome, a large multisubunit complex, plays a key role. The exosome exists in archaeal cells, too. In bacteria, endoribonuclease E, a key enzyme involved in RNA decay and processing, organizes a protein complex called degradosome. RNase E or R interacts with the phosphate-dependent exoribonuclease polynucleotide phosphorylase, DEAD-box helicases, and additional factors in the RNA-degrading complex.
